Pathway: Nicotinate and nicotinamide metabolism - Desulfovibrio legallii GTC18478
KEGG pathway dlg00760
Organism: Desulfovibrio legallii GTC18478
The steps and any description are KEGG's general ones. This genome's genes are matched to them by orthology.
Only part of this genome's gene assignments is listed here.
Class: Metabolism > Metabolism of cofactors and vitamins

## Reactions
  Iminoaspartate => Quinolinate. Quinolinate + 2 H2O + Orthophosphate <=> Iminoaspartate + Glycerone phosphate (R04292, EC 2.5.1.72). Catalysed by quinolinate synthase: nadA (GTC18478_19360).
